Pentose phosphate pathway in Ureibacillus endophyticus

Class: Carbohydrate degradation. Proteins placed by automatic annotation (unreviewed entries).

Sub-pathway: D-glyceraldehyde 3-phosphate and beta-D-fructose 6-phosphate from D-ribose 5-phosphate and D-xylulose 5-phosphate (non-oxidative stage)
Step 2 of 3: transaldolase (EC 2.2.1.2). Genes: fsa (D8M03_06975, A0A494Z654)
  D-sedoheptulose 7-phosphate + D-glyceraldehyde 3-phosphate = D-erythrose 4-phosphate + beta-D-fructose 6-phosphate [RHEA:17053]
